Pyridoxal 5'-phosphate salvage in Pestalotiopsis fici W106-1

Class: Cofactor metabolism. Proteins placed by automatic annotation (unreviewed entries).

Other members. Genes: PFICI_09587 (W3X158), PFICI_05149 (W3XB19)
